MapMan bin: Solute transport > carrier-mediated transport > APC superfamily > SulP family > sulfate transporter (SULTR)
Species: Marchantia polymorpha
Database: MapMan bin assignment (PLAZA 5.0)
Identifier: 24.2.3.1.1
Parent bin: Solute transport > carrier-mediated transport > APC superfamily > SulP family

Genes assigned to this bin (4):
Mapoly0001s0357 Mapoly0012s0085 Mapoly0012s0086 Mapoly0012s0087
